Organism: Rattus norvegicus (translated from human by orthology)
Evidence: text mining, prediction, high-throughput screens or automatic expansion of pathway diagrams; not curated as such by hand

Text-mined or predicted regulation:
Cdk1 (Cyclin-dependent kinase 1) acts on [this gene product] [REACH, Sparser; PMID 28297665]
Ywhag (14-3-3 protein gamma) acts on [this gene product] [Sparser; PMID 28297665]
Transcription factors without a cited paper, each regulates transcription of [this gene product]: A0A8I5ZMQ8, E2f4, Ets1, Mitf, Tfap2c [PAZAR, DoRothEA confidence D]; Foxj2 [ReMap, DoRothEA confidence D]; Rad21 [ENCODE-proximal]; Spi1 [ENCODE-proximal, PAZAR, DoRothEA confidence D]

Target: Trex1
Identifier: F7F432